Pathway: TGF-beta signaling pathway - Dipodomys spectabilis (banner-tailed kangaroo rat)
KEGG pathway dsp04350
Organism: Dipodomys spectabilis (banner-tailed kangaroo rat) (Eukaryotes > Animals > Mammals > Rodents)
The steps and any description are KEGG's general ones. This genome's genes are matched to them by orthology.
Class: Environmental Information Processing > Signal transduction

The transforming growth factor-beta (TGF-beta) family members, which include TGF-betas, activins and bone morphogenetic proteins (BMPs), are structurally related secreted cytokines found in species ranging from worms and insects to mammals. A wide spectrum of cellular functions such as proliferation, apoptosis, differentiation and migration are regulated by TGF-beta family members. TGF-beta family member binds to the Type II receptor and recruits Type I, whereby Type II receptor phosphorylates and activates Type I. The Type I receptor, in turn, phosphorylates receptor-activated Smads ( R-Smads: Smad1, Smad2, Smad3, Smad5, and Smad8). Once phosphorylated, R-Smads associate with the co-mediator Smad, Smad4, and the heteromeric complex then translocates into the nucleus. In the nucleus, Smad complexes activate specific genes through cooperative interactions with other DNA-binding and coactivator (or co-repressor) proteins.

## Interactions and regulation (reference wiring, genes placed by orthology)
- Key: -> activation, -| inhibition, => induced expression, =| repressed expression, --- binding, -+- dissociation, ..> indirect effect, -/- lost interaction, ... state change.
- Bmp2/Bmp4/Bmp6 -> Bmpr1a/Bmpr1b/Acvr1
- Bmpr1a/Bmpr1b/Acvr1 -> Smad1/Smad5/Smad9 (phosphorylation)
- Bmpr1a/Bmpr1b/Acvr1 --- Bmpr2/Acvr2a; the complex of Hjv + Neo1
- Inhbb -> Bmpr1a/Bmpr1b/Acvr1
- the complex of Smad4 + Smad1/Smad5/Smad9 => Hamp
- the complex of Fe3+ + 122095610 [TF]/122095611 [TF] -> Tfrc
- Tfrc -> the complex of Tfr2 + 122111269 [HFE]
- the complex of Tfr2 + 122111269 [HFE] --- Hjv
- Fe3+ --- 122095610 [TF]/122095611 [TF]
- Neo1 --- Hjv
- Rgma/Rgmb --- Bmpr1a/Bmpr1b/Acvr1
- Smad1/Smad5/Smad9 -> Smad4
- 122111269 [HFE] --- Tfr2
- Grem2/Grem1 -| Bmp2 group (Bmp2, Bmp4, Bmp5, Bmp6, Bmp7, Bmp8a, Gdf5, Gdf6, Gdf7, Amh, 122109159 [BMP8])
- Bmp2 group -> Bmpr2/Amhr2
- Nbl1 -| Bmp2 group
- Chrd -| Bmp2 group
- Bmp2/Bmp4 -> Bmpr1a/Bmpr1b/Acvr1
- Nog -| Bmp2 group
- Bambi -| Bmpr1a/Bmpr1b/Acvr1
- the complex of Smad4 + Smad1/Smad5/Smad9 => Id1 group (Id1, Id2, Id3, Id4)
- Mapk1/Mapk3 -| Smad1/Smad5/Smad9; Smad2/Smad3
- Smad2/Smad3 -> Smad4
- Tmem53 -| Smad1/Smad5/Smad9
- Lemd3 -| Smad1/Smad5/Smad9; Smad2/Smad3
- Thbs1 -| Ltbp1
- Ltbp1 -| Tgfb1/Tgfb2/Tgfb3
- Tgfb1/Tgfb2/Tgfb3 -> Tgfbr2
- Tgfbr2 -> Rhoa/122115017 [RHOA]; Ppp2r1b group (Ppp2r1b, Ppp2ca, Ppp2cb, 122110678 [PPP2R1], 122125515 [PPP2R1], 122125518 [PPP2R1], 122125535 [PPP2R1], 122125543 [PPP2R1], 122125547 [PPP2R1], 122106294 [PPP2C], 122106295 [PPP2C])
- Ppp2r1b group -> Rps6kb2/Rps6kb1 (dephosphorylation)
- Rhoa/122115017 [RHOA] -> Rock1
- Dcn -| Tgfb1/Tgfb2/Tgfb3
- Ifng -> Smad6/Smad7 (indirect effect)
- Smad6/Smad7 -| Smad2/Smad3; Smad1/Smad5/Smad9
- Smad6/Smad7 --- Smurf1/Smurf2
- Smurf1/Smurf2 -| the complex of Tgfbr2 + Tgfbr1
- Tnf -> Smad6/Smad7 (indirect effect)
- Bambi -| Tgfbr1
- Tgfbr1 -> Smad2/Smad3 (phosphorylation)
- Zfyve9/Zfyve16 -+- Smad2/Smad3
- the complex of Smad4 + Smad2/Smad3 -> the complex of Tfdp1 + E2f5/E2f4 + Rbl1
- the complex of Tfdp1 + E2f5/E2f4 + Rbl1 =| Myc
- Myc -| Cdkn2b
- the complex of Skp1/122112677 [SKP1] + Cul1 + Rbx1 -| Smad2/Smad3
- Ski --- the complex of Ncor1 + Skil + Hdac1/Hdac2 + Sin3a
- the complex of Ski + Ncor1 + Skil + Hdac1/Hdac2 + Sin3a -| Smad4
- Fmod -| Tgfb1/Tgfb2/Tgfb3
- Emp3 --- Tgfbr2
- Lrrc32/Nrros -> Tgfb1/Tgfb2/Tgfb3 (binding/association)
- Tgif1/Tgif2 -| Smad2/Smad3
- the complex of Sp1 + Ep300/Crebbp => Cdkn2b
- Fst -| Inhba group (Inhba, Inhbb, Inhbc, Inhbe)
- Inhba group -> Acvr2a/Acvr2b
- Inhba group -| Tgfb1/Tgfb2/Tgfb3; Nodal
- Nodal -> Acvr2a/Acvr2b
- 122126732 [LEFTY] -| Tgfb1/Tgfb2/Tgfb3; Nodal
- Igsf1 -| Acvr1/Acvr1b
- Acvr1/Acvr1b -> Smad2/Smad3 (phosphorylation)
- Bambi -| Acvr1/Acvr1b
- Acvr1b/Acvr1c -> Smad2/Smad3 (phosphorylation)
- the complex of Smad4 + Smad2/Smad3 => Pitx2

## Genes
- 122095610: inhibitor of carbonic anhydrase-like [K14736]
- 122095611: serotransferrin-like [K14736]
- Rhoa (122095683): transforming protein RhoA [K04513]
- Mapk1 (122095844): mitogen-activated protein kinase 1 [K04371; EC 2.7.11.24]
- Tgfbr2 (122096026): TGF-beta receptor type-2 [K04388; EC 2.7.11.30]
- Mapk3 (122096287): mitogen-activated protein kinase 3 [K04371; EC 2.7.11.24]
- Bmpr2 (122096406): bone morphogenetic protein receptor type-2 isoform X1 [K04671; EC 2.7.11.30]
- E2f5 (122096720): transcription factor E2F5 isoform X1 [K04682]
- Acvr2b (122096745): activin receptor type-2B [K13596; EC 2.7.11.30]
- Tfrc (122096941): transferrin receptor protein 1 isoform X1 [K06503]
- Tgfb1 (122097410): transforming growth factor beta-1 proprotein [K13375]
- Hamp (122097526): hepcidin [K23106]
- Chrd (122098357): chordin isoform X1 [K04657]
- Acvr1b (122098383): activin receptor type-1B [K13567; EC 2.7.11.30]
- Sin3a (122098426): paired amphipathic helix protein Sin3a [K11644]
- Nrros (122099309): transforming growth factor beta activator LRRC33 isoform X1 [K26317]
- Smad5 (122100913): mothers against decapentaplegic homolog 5 [K16790]
- Ncor1 (122101531): nuclear receptor corepressor 1 isoform X1 [K04650]
- Gdf6 (122102373): growth/differentiation factor 6 [K20012]
- Myc (122102408): myc proto-oncogene protein [K04377]
- Nog (122103433): noggin [K04658]
- Grem2 (122103857): gremlin-2 [K23318]
- Rock1 (122104238): rho-associated protein kinase 1 [K04514; EC 2.7.11.39]
- Smad2 (122104270): mothers against decapentaplegic homolog 2 [K04500]
- Smad4 (122104309): mothers against decapentaplegic homolog 4 [K04501]
- Smad7 (122104365): mothers against decapentaplegic homolog 7 isoform X1 [K19631]
- Tgif1 (122104381): homeobox protein TGIF1 isoform X1 [K19383]
- Rps6kb2 (122105362): ribosomal protein S6 kinase beta-2 isoform X1 [K04688; EC 2.7.11.1]
- Cul1 (122105888): cullin-1 [K03347]
- 122106294: serine/threonine-protein phosphatase 2A catalytic subunit beta isoform-like [K04382; EC 3.1.3.16]
- 122106295: serine/threonine-protein phosphatase 2A catalytic subunit beta isoform-like [K04382; EC 3.1.3.16]
- Tmem53 (122106677): transmembrane protein 53 isoform X1 [K28359]
- Id4 (122107002): DNA-binding protein inhibitor ID-4 [K17695]
- Skil (122107235): ski-like protein [K18499]
- Zfyve9 (122107631): zinc finger FYVE domain-containing protein 9 isoform X1 [K04679]
- Id2 (122108785): DNA-binding protein inhibitor ID-2 [K17693]
- Gdf7 (122108838): growth/differentiation factor 7 [K20013]
- Bmp8a (122108913): bone morphogenetic protein 8A [K16622]
- 122109159: bone morphogenetic protein 8 [K16622]
- Tgfb2 (122109464): transforming growth factor beta-2 proprotein isoform X1 [K13376]
- Hdac1 (122109561): histone deacetylase 1 [K06067; EC 3.5.1.98]
- Fmod (122109747): fibromodulin [K08121]
- Igsf1 (122109955): immunoglobulin superfamily member 1 [K26168]
- Bmp4 (122110043): bone morphogenetic protein 4 isoform X1 [K04662]
- Ppp2r1b (122110283): serine/threonine-protein phosphatase 2A 65 kDa regulatory subunit A beta isoform [K03456]
- 122110678: serine/threonine-protein phosphatase 2A 65 kDa regulatory subunit A alpha isoform [K03456]
- Acvr2a (122110790): activin receptor type-2A [K04670; EC 2.7.11.30]
- Acvr1 (122110801): LOW QUALITY PROTEIN: activin receptor type-1 [K04675; EC 2.7.11.30]
- Acvr1c (122110815): activin receptor type-1C isoform X1 [K13568; EC 2.7.11.30]
- 122111269: hereditary hemochromatosis protein [K26535]
- Tnf (122111281): tumor necrosis factor isoform X1 [K03156]
- Hjv (122112352): hemojuvelin [K23100]
- Inhbb (122112415): inhibin beta B chain [K22687]
- 122112677: S-phase kinase-associated protein 1-like [K03094]
- Smad9 (122112702): mothers against decapentaplegic homolog 9 [K16791]
- Bambi (122113303): BMP and activin membrane-bound inhibitor homolog [K10162]
- Tfr2 (122113676): transferrin receptor protein 2 isoform X1 [K23910]
- Smurf1 (122113841): E3 ubiquitin-protein ligase SMURF1 isoform X1 [K04678; EC 2.3.2.26]
- Bmp6 (122114027): bone morphogenetic protein 6 [K16620]
- Thbs1 (122114333): thrombospondin-1 [K16857]
- Fbn1 (122114357): fibrillin-1 [K06825]
- Smad6 (122114482): mothers against decapentaplegic homolog 6 [K04677]
- Grem1 (122114679): gremlin-1 isoform X1 [K23318]
- Smad3 (122114693): mothers against decapentaplegic homolog 3 [K23605]
- 122115017: transforming protein RhoA-like [K04513]
- Id3 (122115201): DNA-binding protein inhibitor ID-3 [K17694]
- Nbl1 (122115329): neuroblastoma suppressor of tumorigenicity 1 isoform X1 [K19558]
- Ppp2ca (122115382): serine/threonine-protein phosphatase 2A catalytic subunit alpha isoform [K04382; EC 3.1.3.16]
- Skp1 (122115441): S-phase kinase-associated protein 1 [K03094]
- Lrrc32 (122116047): transforming growth factor beta activator LRRC32 [K26316]
- Bmpr1a (122116497): bone morphogenetic protein receptor type-1A [K04673; EC 2.7.11.30]
- Fst (122116963): follistatin isoform X1 [K04661]
- Zfyve16 (122117128): zinc finger FYVE domain-containing protein 16 [K04679]
- Rgmb (122117274): repulsive guidance molecule B isoform X1 [K06847]
- Rps6kb1 (122117335): ribosomal protein S6 kinase beta-1 isoform X1 [K04688; EC 2.7.11.1]
- Tgfb3 (122118877): transforming growth factor beta-3 proprotein isoform X1 [K13377]
- Cdkn2b (122118978): cyclin-dependent kinase 4 inhibitor B [K04685]
- Dcn (122119196): decorin [K04660]
- Tgif2 (122120219): homeobox protein TGIF2 [K19553]
- Rbl1 (122120249): retinoblastoma-like protein 1 isoform X1 [K04681]
- Id1 (122120303): DNA-binding protein inhibitor ID-1 [K04680]
- Gdf5 (122120484): growth/differentiation factor 5 [K04664]
- Bmp2 (122120543): bone morphogenetic protein 2 [K21283]
- Inhba (122120886): LOW QUALITY PROTEIN: inhibin beta A chain [K04667]
- Tgfbr1 (122121204): TGF-beta receptor type-1 [K04674; EC 2.7.11.30]
- Hdac2 (122121563): histone deacetylase 2 [K06067; EC 3.5.1.98]
- Nodal (122122223): nodal homolog [K04666]
- Ltbp1 (122122436): latent-transforming growth factor beta-binding protein 1 isoform X1 [K19559]
- Bmp5 (122122641): bone morphogenetic protein 5 [K04663]
- Tfdp1 (122122679): transcription factor Dp-1 isoform X1 [K04683]
- Amh (122122865): muellerian-inhibiting factor [K04665]
- Neo1 (122122937): neogenin [K06766]
- Thsd4 (122122940): thrombospondin type-1 domain-containing protein 4 [K23377]
- Ep300 (122123534): histone acetyltransferase p300 [K04498; EC 2.3.1.48]
- Rbx1 (122123619): E3 ubiquitin-protein ligase RBX1 [K03868; EC 2.3.2.32]
- Crebbp (122123684): CREB-binding protein isoform X1 [K04498; EC 2.3.1.48]
- Rgma (122123963): LOW QUALITY PROTEIN: repulsive guidance molecule A [K23096]
- Inhbc (122124021): inhibin beta C chain [K22688]
- Lemd3 (122124124): inner nuclear membrane protein Man1 [K19410]
- Ifng (122124303): interferon gamma [K04687]
- Amhr2 (122124339): anti-Muellerian hormone type-2 receptor isoform X1 [K04672; EC 2.7.11.30]
- Inhbe (122124343): inhibin beta E chain [K22689]
- Sp1 (122124412): transcription factor Sp1 isoform X1 [K04684]
- Bmp7 (122124577): bone morphogenetic protein 7 [K16621]
- 122125515: LOW QUALITY PROTEIN: serine/threonine-protein phosphatase 2A 65 kDa regulatory subunit A alpha isoform-like [K03456]
- 122125518: serine/threonine-protein phosphatase 2A 65 kDa regulatory subunit A alpha isoform-like [K03456]
- 122125535: serine/threonine-protein phosphatase 2A 65 kDa regulatory subunit A alpha isoform-like [K03456]
- 122125543: LOW QUALITY PROTEIN: serine/threonine-protein phosphatase 2A 65 kDa regulatory subunit A alpha isoform-like [K03456]
- 122125547: LOW QUALITY PROTEIN: serine/threonine-protein phosphatase 2A 65 kDa regulatory subunit A alpha isoform-like [K03456]
- Emp3 (122125810): epithelial membrane protein 3 [K26257]
- E2f4 (122126204): transcription factor E2F4 [K04682]
- 122126732: left-right determination factor [K04668]
- Ppp2cb (122126971): serine/threonine-protein phosphatase 2A catalytic subunit beta isoform [K04382; EC 3.1.3.16]
- Pitx2 (122127058): pituitary homeobox 2 [K04686]
- Bmpr1b (122127136): bone morphogenetic protein receptor type-1B [K13578; EC 2.7.11.30]
- Smad1 (122127188): mothers against decapentaplegic homolog 1 [K04676]
- Ski (122127319): ski oncogene [K26503]
- Smurf2 (122128374): E3 ubiquitin-protein ligase SMURF2 [K04678; EC 2.3.2.26]

## Compounds on the reference map, across all species
Fe3+

## Related pathways
- MAPK signaling pathway; Cell cycle; Ubiquitin mediated proteolysis; Apoptosis
